One subsystem of phaeogem Pylaiella littoralis, a genome-scale metabolic model of Pylaiella littoralis: 4 reactions and 21 genes.

1. 2-octaprenyl-3-methyl-5-hydroxy-6-methoxy-1,4-benzoquinone methyltransferase
   S-adenosyl-L-methionine + 3-demethylubiquinol-9 => H+ + ubiquinol-9 + S-adenosyl-L-homocysteine  (cytosol)
   Genes: (P_littoralis_Contig24_7_4) or (P_littoralis_Contig539_38_1) or (P_littoralis_Contig204_20_7)

2. solanesyl-diphosphate:4-hydroxybenzoate nonaprenyltransferase
   all-trans-nonaprenyl diphosphate + 4-Hydroxybenzoate => 4-hydroxy-3-nonaprenylbenzoate + diphosphate  (cytosol)
   Genes: (P_littoralis_Contig340_30_1) or (P_littoralis_Contig32_200_2) or (P_littoralis_Contig32_202_1)

3. RXN-9242
   S-adenosyl-L-methionine + 2-methoxy-6-all trans-nonaprenyl-1,4-benzoquinol => H+ + 6-methoxy-3-methyl-2-all-trans-nonaprenyl-1,4-benzoquinol + S-adenosyl-L-homocysteine  (cytosol)
   Genes: (P_littoralis_Contig13_24_2 and P_littoralis_Contig13_62_1 and P_littoralis_Contig145_106_2 and P_littoralis_Contig13_87_1) or (P_littoralis_Contig411_61_1) or (P_littoralis_Contig320_10_3) or (P_littoralis_Contig13_24_2 and P_littoralis_Contig13_62_1 and P_littoralis_Contig13_87_1) or (P_littoralis_Contig235_9_1) or (P_littoralis_Contig211_75_1) or (P_littoralis_Contig1338_3_1) or (P_littoralis_Contig980_17_4) or (P_littoralis_Contig251_47_1) or (P_littoralis_Contig60_146_2) or (P_littoralis_Contig370_49_3) or (P_littoralis_Contig157_56_2)

4. nonaprenyldihydroxybenzoate methyltransferase
   S-adenosyl-L-methionine + 3,4-dihydroxy-5-all-trans-nonaprenylbenzoate => H+ + 3-methoxy-4-hydroxy-5-all-trans-nonaprenylbenzoate + S-adenosyl-L-homocysteine  (cytosol)
   Genes: (P_littoralis_Contig234_83_2) or (P_littoralis_Contig539_38_1)

Subsystem: ubiquinol-9 biosynthesis (eukaryotic)